# Cell wall organisation > pectin > rhamnogalacturonan I > modification and degradation > rhamnogalacturonan-I galactose oxidase (RUBY)

Organism: Brassica napus
Source: MapMan bin assignment (PLAZA 5.0)

Genes assigned to this bin (11):
A07p41170, C06p49590, A08p29620, C02p33920, A02p20100, A07p16190, C05p18440, C07p23640, C07p23610, A07p16180, A06p16110

Identifier: 21.3.2.2.1
Parent bin: Cell wall organisation > pectin > rhamnogalacturonan I > modification and degradation
